Glycine cleavage in Croceibacterium atlanticum 26DY36

Genome GCF_001008165.2 (Alphaproteobacteria); 5 of 5 orthologous groups present.

- GcvP1, Glycine cleavage system protein P (pyridoxal-binding), N-terminal domain (COG0403; EC 1.4.4.2): WYH_RS13860 (WP_046904304.1, 455 aa)
  N(6)-[(R)-lipoyl]-L-lysyl-[glycine-cleavage complex H protein] + glycine + H(+) = N(6)-[(R)-S(8)-aminomethyldihydrolipoyl]-L-lysyl-[glycine-cleavage complex H protein] + CO2
- GcvP2, Glycine cleavage system protein P (pyridoxal-binding), C-terminal domain (COG1003; EC 1.4.4.2): WYH_RS13855 (WP_046904303.1, 519 aa)
  N(6)-[(R)-lipoyl]-L-lysyl-[glycine-cleavage complex H protein] + glycine + H(+) = N(6)-[(R)-S(8)-aminomethyldihydrolipoyl]-L-lysyl-[glycine-cleavage complex H protein] + CO2
- GcvT, Glycine cleavage system protein T (aminomethyltransferase) (COG0404; EC 2.1.2.10): WYH_RS09500 (WP_046903636.1, 466 aa), WYH_RS13870 (WP_046904306.1, 380 aa), WYH_RS14070 (WP_046904336.1, 475 aa)
  N(6)-[(R)-S(8)-aminomethyldihydrolipoyl]-L-lysyl-[protein] + (6S)-5,6,7,8-tetrahydrofolate = N(6)-[(R)-dihydrolipoyl]-L-lysyl-[protein] + (6R)-5,10-methylene-5,6,7,8-tetrahydrofolate + NH4(+)
- GcvH, Glycine cleavage system protein H (lipoate-binding) (COG0509): WYH_RS13865 (WP_046904305.1, 124 aa)
- Lpd, Dihydrolipoyl dehydrogenase (COG1249; EC 1.8.1.4): WYH_RS00545 (WP_046902276.1, 467 aa), WYH_RS02645 (WP_046902600.1, 469 aa), WYH_RS03600 (WP_046902750.1, 448 aa), WYH_RS07160 (WP_046903301.1, 475 aa), WYH_RS09310 (WP_046903607.1, 443 aa)
  N(6)-[(R)-dihydrolipoyl]-L-lysyl-[protein] + NAD(+) = N(6)-[(R)-lipoyl]-L-lysyl-[protein] + NADH + H(+)
